Glyoxylate and dicarboxylate metabolism in Rummeliibacillus stabekisii PP9
Subsystem of EMBL GEMs Rummeliibacillus stabekisii PP9, a genome-scale metabolic model of Rummeliibacillus stabekisii PP9. It holds 3 reactions and 5 genes.
The model file names no subsystems; reactions are grouped by the subsystem or pathway that their identifiers have in BiGG, VMH, KEGG or MetaCyc, so a group may be only a fragment of its pathway.

reaction | equation | compartment | EC | gene rule | PMID
GLXO1: Glyoxylate oxidase | Glyoxylate + H2O + NAD+ → 2 H+ + NADH + Oxalate | cytosol | - | WP_066784650.1 or WP_066786824.1 or WP_066791001.1 | -
GLYO1: Glycine oxidase | Glycine + H2O + O2 → Glyoxylate + Hydrogen peroxide + Ammonium | cytosol | 1.4.3.19, 1.4.3.3 | WP_066788300.1 | -
SPT_syn: Serine-glyoxilate aminotransferase | Glyoxylate + L-Serine ⇌ Glycine + Hydroxypyruvate | cytosol | 2.6.1.45 | WP_066788491.1 | -